A KEGG organism pathway
Organism: Mycolicibacterium moriokaense (Prokaryotes > Bacteria > Actinomycetota > Mycolicibacterium)
Genes are placed on KEGG's reference pathway by orthology. The organism may not use every step.

## Reactions
- 4-Methylbenzyl alcohol => p-Tolualdehyde. 4-Methylbenzyl alcohol + NAD+ <=> p-Tolualdehyde + NADH + H+ (R05282, EC 1.1.1.90). Catalysed by aryl-alcohol dehydrogenase: MMOR_38690.
- 2-Methylbenzyl alcohol => 2-Methylbenzaldehyde. 2-Methylbenzyl alcohol + NAD+ <=> 2-Methylbenzaldehyde + NADH + H+ (R05348, EC 1.1.1.90). Catalysed by aryl-alcohol dehydrogenase: MMOR_38690.
- 3-Methylbenzyl alcohol => 3-Methylbenzaldehyde. 3-Methylbenzyl alcohol + NAD+ <=> 3-Methylbenzaldehyde + NADH + H+ (R05347, EC 1.1.1.90). Catalysed by aryl-alcohol dehydrogenase: MMOR_38690.
- 2-Hydroxy-2,4-pentadienoate => 4-Hydroxy-2-oxopentanoate. 2-Hydroxy-2,4-pentadienoate + H2O <=> 4-Hydroxy-2-oxopentanoate (R02601, EC 4.2.1.80). Catalysed by 2-keto-4-pentenoate hydratase: MMOR_12250.
- 4-Hydroxy-2-oxopentanoate => Pyruvate + Acetaldehyde. Acetaldehyde + Pyruvate <=> 4-Hydroxy-2-oxopentanoate (R00750, EC 4.1.3.39). Catalysed by 4-hydroxy 2-oxovalerate aldolase: bphI-2 (MMOR_12270).
- Acetaldehyde <=> Acetyl-CoA. Acetaldehyde + CoA + NAD+ <=> Acetyl-CoA + NADH + H+ (R00228, EC 1.2.1.10). Catalysed by acetaldehyde dehydrogenase: mhpF (MMOR_12260).

This pathway is Xylene degradation - Mycolicibacterium moriokaense.
KEGG pathway mmor00622
Class: Metabolism > Xenobiotics biodegradation and metabolism
